Membrane bioenergetics in Pedobacter oryzae DSM 19973
Subsystem of EMBL GEMs Pedobacter oryzae DSM 19973, a genome-scale metabolic model of Pedobacter oryzae DSM 19973. It holds 3 reactions and 1 gene.
The model file names no subsystems; reactions are grouped by the subsystem or pathway that their identifiers have in BiGG, VMH, KEGG or MetaCyc, so a group may be only a fragment of its pathway.

reaction | equation | compartment | EC | gene rule | PMID
FMNRy: FMN reductase  NADPH dependent | FMN + H+ + Nicotinamide adenine dinucleotide phosphate - reduced => Nicotinamide adenine dinucleotide phosphate + Flavin mononucleotide reduced | cytosol | - | - | -
CYTB_B3: Menauinol oxidase  72 protons | 4 H+ [cytosol] + 0.5 O2 [cytosol] + Menaquinol 7 [cytosol] => H2O [cytosol] + 4 H+ [extracellular space] + Menaquinone 7 [cytosol] | several | - | - | -
NADH4: NADH dehydrogenase  Menaquinone 7  no proton | H+ + Nicotinamide adenine dinucleotide - reduced + Menaquinone 7 => Nicotinamide adenine dinucleotide + Menaquinol 7 | cytosol | - | WP_026898764.1 | -